Organism: Streptomyces rubellomurinus. Proteins placed by automatic annotation (unreviewed entries).

Other members. Genes: VM95_32735 (A0A0F2T872), VM95_23560 (A0A0F2TC07)

Pathway: 1-deoxy-D-xylulose 5-phosphate biosynthesis (metabolic intermediate biosynthesis) in Streptomyces rubellomurinus.
